Nicotinate and nicotinamide metabolism - Edwardsiella sp. LADL05-105
KEGG pathway edl00760
Organism: Edwardsiella sp. LADL05-105 (Prokaryotes > Bacteria > Enterobacteria > Edwardsiella)
Genes are placed on KEGG's reference pathway by orthology. The organism may not use every step.
Class: Metabolism > Metabolism of cofactors and vitamins

## Reactions
* Nicotinate D-ribonucleotide <=> Deamino-NAD+. ATP + Nicotinate D-ribonucleotide <=> Diphosphate + Deamino-NAD+ (R03005, EC 2.7.7.18). Catalysed by nicotinate-nucleotide adenylyltransferase: nadD (AAZ33_13985).
* Deamino-NAD+ => NAD+. ATP + Deamino-NAD+ + L-Glutamine + H2O <=> AMP + Diphosphate + NAD+ + L-Glutamate (R00257, EC 6.3.5.1). Catalysed by NAD+ synthase (glutamine-hydrolysing): AAZ33_03685.
* Succinate semialdehyde => Succinate. Succinate semialdehyde + NAD+ + H2O <=> Succinate + NADH + H+ (R00713, EC 1.2.1.16). Catalysed by succinate-semialdehyde dehydrogenase / glutarate-semialdehyde dehydrogenase: gabD (AAZ33_02705), AAZ33_06685.
* Succinate semialdehyde => Succinate. Succinate semialdehyde + NADP+ + H2O <=> Succinate + NADPH + H+ (R00714, EC 1.2.1.16, 1.2.1.79). Catalysed by succinate-semialdehyde dehydrogenase / glutarate-semialdehyde dehydrogenase: gabD, AAZ33_06685.
* Nicotinate D-ribonucleotide <=> Nicotinate. Nicotinate D-ribonucleotide + Diphosphate + ADP + Orthophosphate <=> Nicotinate + 5-Phospho-alpha-D-ribose 1-diphosphate + ATP + H2O + H+ (R01724, EC 6.3.4.21). Catalysed by nicotinate phosphoribosyltransferase: pncB (AAZ33_06405).
* Nicotinate D-ribonucleotide => Nicotinate D-ribonucleoside. Nicotinate D-ribonucleotide + H2O <=> Nicotinate D-ribonucleoside + Orthophosphate (R03346, EC 3.1.3.5). Catalysed by 5'-nucleotidase: AAZ33_13850; 5'/3'-nucleotidase: surE (AAZ33_15315); 5'-nucleotidase / UDP-sugar diphosphatase: ushA (AAZ33_05410).
* Nicotinate D-ribonucleoside <=> Nicotinate. Nicotinate D-ribonucleoside + Orthophosphate <=> Nicotinate + alpha-D-Ribose 1-phosphate + H+ (R02295, EC 2.4.2.1). Catalysed by purine-nucleoside phosphorylase: xapA (AAZ33_10215), xapA (AAZ33_14670); purine-nucleoside phosphorylase: deoD (AAZ33_02290).
* Deamino-NAD+ => Nicotinate D-ribonucleotide. Deamino-NAD+ + H2O <=> AMP + Nicotinate D-ribonucleotide (R03004, EC 3.6.1.22, 3.6.1.9). Catalysed by NAD+ diphosphatase: nudC (AAZ33_00800); nucleoside triphosphate diphosphatase: mazG (AAZ33_14320).
* Nicotinamide => Nicotinate. Nicotinamide + H2O <=> Nicotinate + Ammonia (R01268, EC 3.5.1.19). Catalysed by nicotinamidase/pyrazinamidase: pncA (AAZ33_07725).
* NAD+ => Nicotinamide D-ribonucleotide. NAD+ + H2O <=> AMP + Nicotinamide D-ribonucleotide (R00103, EC 3.6.1.22, 3.6.1.9). Catalysed by NAD+ diphosphatase: nudC; nucleoside triphosphate diphosphatase: mazG.
* Nicotinamide D-ribonucleotide <=> NAD+. ATP + Nicotinamide D-ribonucleotide <=> Diphosphate + NAD+ (R00137, EC 2.7.7.18). Catalysed by nicotinate-nucleotide adenylyltransferase: nadD.
* NAD+ => NADP+. ATP + NAD+ <=> ADP + NADP+ (R00104, EC 2.7.1.23). Catalysed by NAD+ kinase: nadK (AAZ33_14460).
* NAD+ <=> NADP+. NADPH + NAD+ <=> NADP+ + NADH (R00112, EC 1.6.1.1). Catalysed by NAD(P) transhydrogenase: sthA (AAZ33_18025).
* NAD+ => Nicotinamide. NAD+ + Histone N6-acetyl-L-lysine + H2O <=> Nicotinamide + Histone-L-lysine + O-Acetyl-ADP-ribose + H+ (R10633, EC 2.3.1.286). Catalysed by NAD-dependent protein deacetylase/lipoamidase: cobB (AAZ33_10955), AAZ33_19565.
* NAD+ => Nicotinamide. NAD+ + Protein N6-acetyl-L-lysine + H2O <=> Nicotinamide + Protein lysine + O-Acetyl-ADP-ribose + H+ (R10634, EC 2.3.1.286). Catalysed by NAD-dependent protein deacetylase/lipoamidase: cobB, AAZ33_19565.
* NAD+ <=> NADP+. NADPH + NAD+ + H+ <=> NADP+ + NADH + H+ (R13176, EC 7.1.1.1). Catalysed by proton-translocating NAD(P)+ transhydrogenase subunit alpha: pntA (AAZ33_09000); proton-translocating NAD(P)+ transhydrogenase subunit beta: pntB (AAZ33_08995).
* Nicotinamide D-ribonucleotide => Nicotinate D-ribonucleotide. Nicotinamide D-ribonucleotide + H2O <=> Nicotinate D-ribonucleotide + Ammonia (R02322, EC 3.5.1.42). Catalysed by nicotinamide-nucleotide amidase: pncC (AAZ33_15245).
* Nicotinamide D-ribonucleotide => Nicotinamide-beta-riboside. Nicotinamide D-ribonucleotide + H2O <=> Nicotinamide-beta-riboside + Orthophosphate (R02323, EC 3.1.3.5). Catalysed by 5'-nucleotidase: AAZ33_13850; 5'/3'-nucleotidase: surE; 5'-nucleotidase / UDP-sugar diphosphatase: ushA.
* Nicotinamide-beta-riboside <=> Nicotinamide. Nicotinamide-beta-riboside + Orthophosphate <=> Nicotinamide + alpha-D-Ribose 1-phosphate (R02294, EC 2.4.2.1). Catalysed by purine-nucleoside phosphorylase: xapA; purine-nucleoside phosphorylase: deoD.
